4 hydroxyphenylacetate catabolism in Roseivivax atlanticus 22II s10s
Subsystem of EMBL GEMs Roseivivax atlanticus 22II s10s, a genome-scale metabolic model of Roseivivax atlanticus 22II s10s. It holds 7 reactions and 3 genes.
The model file names no subsystems; reactions are grouped by the subsystem or pathway that their identifiers have in BiGG, VMH, KEGG or MetaCyc, so a group may be only a fragment of its pathway.

1. 4 hydroxyphenylacetate 3 monooxygenase FADH2, EC 1.14.14.9
   FADH2 + O2 + 4-Hydroxyphenylacetate -> FAD + H2O + 3-4-Dihydroxyphenylacetate  (cytosol)
   Genes: WP_043846916.1

2. 3 4 dihydroxyphenylacetate 2 3 dioxygenase, EC 1.13.11.15
   O2 + 3-4-Dihydroxyphenylacetate -> H+ + 2-Hydroxy-5-carboxymethylmuconate-Semialdehyde  (cytosol)

3. 5 carboxymethyl 2 hydroxymuconate delta isomerase, EC 5.3.3.10
   5-Carboxymethyl-2-hydroxymuconate -> 5-Carboxy-2-oxohept-3-enedioate  (cytosol)

4. 5 carboxy 2 oxohept 3 enedioate decarboxylation
   H+ + 5-Carboxy-2-oxohept-3-enedioate -> CO2 + 2-Hydroxyhepta-2-4-dienedioate  (cytosol)
   Genes: WP_043842392.1

5. 2hh24dd hydratase
   H2O + 2-Hydroxyhepta-2-4-dienedioate -> 4-Hydroxy-2-ketopimelate  (cytosol)

6. 4h2kpi Lyase, EC 4.1.2.52
   4-Hydroxy-2-ketopimelate -> Pyruvate + Succinic semialdehyde  (cytosol)

7. 4 hydroxyphenylacetate 3 monooxygenase nadh, EC 1.14.14.9
   H+ + NADH + O2 + 4-Hydroxyphenylacetate -> H2O + NAD+ + 3-4-Dihydroxyphenylacetate  (cytosol)
   Genes: WP_043846912.1 or WP_043846916.1